Galactose metabolism in Flavobacterium daejeonense DSM 17708
Subsystem of EMBL GEMs Flavobacterium daejeonense DSM 17708, a genome-scale metabolic model of Flavobacterium daejeonense DSM 17708. It holds 4 reactions and 3 genes.
The model file names no subsystems; reactions are grouped by the subsystem or pathway that their identifiers have in BiGG, VMH, KEGG or MetaCyc, so a group may be only a fragment of its pathway.

1. Galactose 1 phosphate uridylyltransferase, EC 2.7.7.64
   Alpha-D-Galactose 1-phosphate + H+ + UTP ⇌ Diphosphate + UDPgalactose  (cytosol)
   Genes: WP_026714374.1

2. Raffinose galactohydrolase, EC 3.2.1.22
   H2O + Raffinose → D-Galactose + Sucrose  (cytosol)
   Genes: WP_026712638.1

3. Beta-glucuronidase (tryptophanyl)
   H2O + Tryptophanyl-beta-D-glucuronide → D-Glucuronate + H+ + L-Tryptophan  (cytosol)
   Genes: WP_051590766.1

4. Glucuronosyltransferase (tryptophanyl)
   L-Tryptophan + UDP-D-glucuronate ⇌ UDP + Tryptophanyl-beta-D-glucuronide  (cytosol)

Genes: WP_026714374.1, WP_051590766.1, WP_026712638.1